Glycerophospholipid metabolism - Entomospira culicis
KEGG pathway ecul00564
Organism: Entomospira culicis (Prokaryotes > Bacteria > Spirochaetota > Entomospira)
Projected from a reference pathway through KEGG orthologs, so not all of it need apply to this organism.
Only part of this genome's gene assignments is listed here.
Class: Metabolism > Lipid metabolism

Reactions
sn-Glycerol 3-phosphate => CDP-glycerol. CTP + sn-Glycerol 3-phosphate <=> Diphosphate + CDP-glycerol (R00856, EC 2.7.7.39). Catalysed by glycerol-3-phosphate cytidylyltransferase: PVA46_07945.
CDP-diacylglycerol => Phosphatidylglycerophosphate. CDP-diacylglycerol + sn-Glycerol 3-phosphate <=> CMP + Phosphatidylglycerophosphate (R01801, EC 2.7.8.5). Catalysed by CDP-diacylglycerol---glycerol-3-phosphate 3-phosphatidyltransferase: pgsA (PVA46_01125).
